# Nicotinate and nicotinamide metabolism - Ectopseudomonas khazarica
KEGG pathway pkh00760
Organism: Ectopseudomonas khazarica (Prokaryotes > Bacteria > other Gammaproteobacteria > Ectopseudomonas)
Genes are placed on KEGG's reference pathway by orthology. The organism may not use every step.
Only part of this genome's gene assignments is listed here.
Class: Metabolism > Metabolism of cofactors and vitamins

NAD biosynthesis, aspartate => quinolinate => NAD (module M00115, complete in this genome)
1) L-Aspartate => Iminoaspartate. L-Aspartate + Oxygen <=> Iminoaspartate + Hydrogen peroxide (R00481, EC 1.4.3.16). Catalysed by L-aspartate oxidase: nadB (JLK41_07590).
2) Iminoaspartate => Quinolinate. Quinolinate + 2 H2O + Orthophosphate <=> Iminoaspartate + Glycerone phosphate (R04292, EC 2.5.1.72). Catalysed by quinolinate synthase: nadA (JLK41_06690).
3) Quinolinate => Nicotinate D-ribonucleotide. Nicotinate D-ribonucleotide + Diphosphate + CO2 <=> Quinolinate + 5-Phospho-alpha-D-ribose 1-diphosphate (R03348, EC 2.4.2.19). Catalysed by nicotinate-nucleotide pyrophosphorylase (carboxylating): JLK41_04145.
4) Nicotinate D-ribonucleotide <=> Deamino-NAD+. ATP + Nicotinate D-ribonucleotide <=> Diphosphate + Deamino-NAD+ (R03005, EC 2.7.7.1, 2.7.7.18). Catalysed by nicotinate-nucleotide adenylyltransferase: nadD (JLK41_21065); HTH-type transcriptional regulator, transcriptional repressor of NAD biosynthesis genes: JLK41_08035.
5) Deamino-NAD+ => NAD+. ATP + Deamino-NAD+ + Ammonia <=> AMP + Diphosphate + NAD+ (R00189, EC 6.3.1.5). Catalysed by NAD+ synthase: nadE (JLK41_07325).

Further reactions
  Succinate semialdehyde => Succinate. Succinate semialdehyde + NAD+ + H2O <=> Succinate + NADH + H+ (R00713, EC 1.2.1.16). Catalysed by succinate-semialdehyde dehydrogenase / glutarate-semialdehyde dehydrogenase: gabD (JLK41_01065), JLK41_06085, gabD (JLK41_21890).
  Succinate semialdehyde => Succinate. Succinate semialdehyde + NADP+ + H2O <=> Succinate + NADPH + H+ (R00714, EC 1.2.1.16, 1.2.1.79). Catalysed by succinate-semialdehyde dehydrogenase / glutarate-semialdehyde dehydrogenase: gabD, JLK41_06085.
  Nicotinate D-ribonucleotide <=> Nicotinate. Nicotinate D-ribonucleotide + Diphosphate + ADP + Orthophosphate <=> Nicotinate + 5-Phospho-alpha-D-ribose 1-diphosphate + ATP + H2O + H+ (R01724, EC 6.3.4.21). Catalysed by nicotinate phosphoribosyltransferase: pncB (JLK41_07330).
  Nicotinate D-ribonucleotide => Nicotinate D-ribonucleoside. Nicotinate D-ribonucleotide + H2O <=> Nicotinate D-ribonucleoside + Orthophosphate (R03346, EC 3.1.3.5). Catalysed by 5'-nucleotidase: JLK41_13910; 5'/3'-nucleotidase: surE (JLK41_17160); 5'-nucleotidase / UDP-sugar diphosphatase: JLK41_05260.
  Deamino-NAD+ => Nicotinate D-ribonucleotide. Deamino-NAD+ + H2O <=> AMP + Nicotinate D-ribonucleotide (R03004, EC 3.6.1.22, 3.6.1.9). Catalysed by NAD+ diphosphatase: nudC (JLK41_11060); nucleoside triphosphate diphosphatase: mazG (JLK41_09405).
  Nicotinamide => Nicotinate. Nicotinamide + H2O <=> Nicotinate + Ammonia (R01268, EC 3.5.1.19). Catalysed by nicotinamidase/pyrazinamidase: JLK41_07335.
  NAD+ => Nicotinamide D-ribonucleotide. NAD+ + H2O <=> AMP + Nicotinamide D-ribonucleotide (R00103, EC 3.6.1.22, 3.6.1.9). Catalysed by NAD+ diphosphatase: nudC; nucleoside triphosphate diphosphatase: mazG.
  Nicotinamide D-ribonucleotide <=> NAD+. ATP + Nicotinamide D-ribonucleotide <=> Diphosphate + NAD+ (R00137, EC 2.7.7.1, 2.7.7.18). Catalysed by nicotinate-nucleotide adenylyltransferase: nadD; HTH-type transcriptional regulator, transcriptional repressor of NAD biosynthesis genes: JLK41_08035.
  NAD+ => NADP+. ATP + NAD+ <=> ADP + NADP+ (R00104, EC 2.7.1.23). Catalysed by NAD+ kinase: JLK41_16800.
  NAD+ <=> NADP+. NADPH + NAD+ <=> NADP+ + NADH (R00112, EC 1.6.1.1). Catalysed by NAD(P) transhydrogenase: sthA (JLK41_08270).
  NAD+ => Nicotinamide. NAD+ + Histone N6-acetyl-L-lysine + H2O <=> Nicotinamide + Histone-L-lysine + O-Acetyl-ADP-ribose + H+ (R10633, EC 2.3.1.286). Catalysed by NAD-dependent protein deacetylase/lipoamidase: cobB (JLK41_04200).
  NAD+ => Nicotinamide. NAD+ + Protein N6-acetyl-L-lysine + H2O <=> Nicotinamide + Protein lysine + O-Acetyl-ADP-ribose + H+ (R10634, EC 2.3.1.286). Catalysed by NAD-dependent protein deacetylase/lipoamidase: cobB.
  NAD+ <=> NADP+. NADPH + NAD+ + H+ <=> NADP+ + NADH + H+ (R13176, EC 7.1.1.1). Catalysed by proton-translocating NAD(P)+ transhydrogenase subunit alpha: JLK41_24350, JLK41_24355; proton-translocating NAD(P)+ transhydrogenase subunit beta: JLK41_24360.
  Nicotinamide D-ribonucleotide => Nicotinate D-ribonucleotide. Nicotinamide D-ribonucleotide + H2O <=> Nicotinate D-ribonucleotide + Ammonia (R02322, EC 3.5.1.42). Catalysed by nicotinamide-nucleotide amidase: JLK41_17115.
  Nicotinamide D-ribonucleotide => Nicotinamide-beta-riboside. Nicotinamide D-ribonucleotide + H2O <=> Nicotinamide-beta-riboside + Orthophosphate (R02323, EC 3.1.3.5). Catalysed by 5'-nucleotidase: JLK41_13910; 5'/3'-nucleotidase: surE; 5'-nucleotidase / UDP-sugar diphosphatase: JLK41_05260.
  Nicotinamide-beta-riboside => Nicotinamide D-ribonucleotide. ATP + Nicotinamide-beta-riboside <=> ADP + Nicotinamide D-ribonucleotide (R02324, EC 2.7.1.22). Catalysed by HTH-type transcriptional regulator, transcriptional repressor of NAD biosynthesis genes: JLK41_08035.

Modules complete in this genome
  NAD biosynthesis, aspartate => quinolinate => NAD (M00115)
